MapMan bin: Nucleotide metabolism > purines > extracellular ATP
Species: Manihot esculenta
Database: MapMan bin assignment (MapMan store resource 540)
Identifier: 6.1.6
Parent bin: Nucleotide metabolism > purines
Child terms with annotated genes: Nucleotide metabolism > purines > extracellular ATP > ATP exporter (ANT1) (1); Nucleotide metabolism > purines > extracellular ATP > apyrase (APY) (2); Nucleotide metabolism > purines > extracellular ATP > adenosine proton symporter (ENT3) (3); Nucleotide metabolism > purines > extracellular ATP > nucleoside hydrolase (NSH3) (3); Nucleotide metabolism > purines > extracellular ATP > adenine uptake transporter (AZG) (2)

Nucleotide metabolism > purines > extracellular ATP > ATP exporter (ANT1) (1):
- LOC110610394 (probable ADP,ATP carrier protein At5g56450)

Nucleotide metabolism > purines > extracellular ATP > apyrase (APY) (2):
- LOC110616353 (probable apyrase 6)
- LOC110603485 (probable apyrase 6)

Nucleotide metabolism > purines > extracellular ATP > adenosine proton symporter (ENT3) (3):
LOC110629582, LOC110629581, LOC110602911

Nucleotide metabolism > purines > extracellular ATP > nucleoside hydrolase (NSH3) (3):
- LOC110601279 (uncharacterized LOC110601279)
- LOC110601455 (uncharacterized LOC110601455)
- LOC110611793 (uncharacterized LOC110611793)

Nucleotide metabolism > purines > extracellular ATP > adenine uptake transporter (AZG) (2):
LOC110618058, LOC110618436
